Ether lipid biosynthesis in Homarus americanus

Class: Glycerolipid metabolism. Proteins placed by automatic annotation (unreviewed entries).

Member: alkylglycerone-phosphate synthase (EC 2.5.1.26). Genes: Agps-L (Hamer_G023796, A0A8J5NDR3)
  a long chain fatty alcohol + a 1-acylglycerone 3-phosphate = a 1-O-alkylglycerone 3-phosphate + a long-chain fatty acid + H(+) [RHEA:36171]
